Protein lipoylation via endogenous pathway in Bacteroides caccae CL03T12C61

Class: Protein modification. Proteins placed by automatic annotation (unreviewed entries).

Sub-pathway: protein N(6)-(lipoyl)lysine from octanoyl-[acyl-carrier-protein]
Step 1 of 2: lipoyl(octanoyl) transferase (EC 2.3.1.181). Genes: lipB (HMPREF1061_01441, I8V5I0)
  octanoyl-[ACP] + L-lysyl-[protein] = N(6)-octanoyl-L-lysyl-[protein] + holo-[ACP] + H(+) [RHEA:17665]
Step 2 of 2: lipoyl synthase (EC 2.8.1.8). Genes: lipA (HMPREF1061_00245, I9Q3N4)
  [[Fe-S] cluster scaffold protein carrying a second [4Fe-4S](2+) cluster] + N(6)-octanoyl-L-lysyl-[protein] + 2 oxidized [2Fe-2S]-[ferredoxin] + 2 S-adenosyl-L-methionine + 4 H(+) = [[Fe-S] cluster scaffold protein] + N(6)-[(R)-dihydrolipoyl]-L-lysyl-[protein] + 4 Fe(3+) + 2 hydrogen sulfide + 2 5'-deoxyadenosine + 2 L-methionine + 2 reduced [2Fe-2S]-[ferredoxin] [RHEA:16585]
